Organism: Oryza sativa ssp. indica
Source: MapMan bin assignment (PLAZA 5.0)

Genes assigned to this bin (4):
OsR498G0917708900.01, OsR498G0917707100.01, OsR498G0917709300.01, OsR498G0306183600.01

MapMan bin: Multi-process regulation > calcium-dependent signalling > SnRK2-interacting calcium sensor activities > SRC2-clade calcium sensor
Identifier: 27.7.3.4
Parent bin: Multi-process regulation > calcium-dependent signalling > SnRK2-interacting calcium sensor activities
